Citric Acid Cycle in Amycolatopsis jejuensis NRRL B 24427
Subsystem of EMBL GEMs Amycolatopsis jejuensis NRRL B 24427, a genome-scale metabolic model of Amycolatopsis jejuensis NRRL B 24427. It holds 12 reactions and 22 genes.
The model file names no subsystems; reactions are grouped by the subsystem or pathway that their identifiers have in BiGG, VMH, KEGG or MetaCyc, so a group may be only a fragment of its pathway.

reaction | equation | compartment | EC | gene rule | PMID
Oxoglutarate dehydrogenase (dihydrolipoamide S-succinyltransferase) | CoA + S Succinyldihydrolipoamide → Succinyl-CoA + Dihydrolipoamide | cytosol | 2.3.1.61 | WP_033289735.1 or WP_033295545.1 | -
Succinyl-CoA synthetase (ADP-forming) | ATP + CoA + Succinate ⇌ ADP + Phosphate + Succinyl-CoA | cytosol | 6.2.1.5 | WP_033295201.1 and WP_033295202.1 | -
Fumarate reductase | Fumarate + Menaquinol 8 → Menaquinone 8 + Succinate | cytosol | - | (WP_033293397.1 and WP_033295173.1 and WP_033295174.1 and WP_084145598.1) or (WP_033293398.1 and WP_033295173.1 and WP_033295174.1 and WP_084145598.1) or (WP_033295173.1 and WP_033295174.1 and WP_033295175.1 and WP_084145598.1) | -
Fumarate reductase | 2-Demethylmenaquinol 8 + Fumarate → 2-Demethylmenaquinone 8 + Succinate | cytosol | 1.3.99.1 | (WP_033293397.1 and WP_033295173.1 and WP_033295174.1 and WP_084145598.1) or (WP_033293398.1 and WP_033295173.1 and WP_033295174.1 and WP_084145598.1) or (WP_033295173.1 and WP_033295174.1 and WP_033295175.1 and WP_084145598.1) | -
Fumarase | Fumarate + H2O ⇌ L-Malate | cytosol | 4.2.1.2 | WP_033291544.1 or WP_033293773.1 | -
Malate dehydrogenase | L-Malate + NAD+ ⇌ H+ + NADH + Oxaloacetate | cytosol | 1.1.1.37 | WP_033287924.1 or WP_033288104.1 | -
Citrate synthase | Acetyl-CoA + H2O + Oxaloacetate → Citrate + CoA + H+ | cytosol | 2.3.3.3 | WP_033295745.1 or WP_051793058.1 or WP_084145658.1 | -
Aconitase | Citrate ⇌ Isocitrate | cytosol | 4.2.1.3 | WP_033287729.1 | -
Isocitrate dehydrogenase (NADP) | Isocitrate + NADP+ ⇌ 2-Oxoglutarate + CO2 + NADPH | cytosol | 1.1.1.42 | WP_033295184.1 | -
2 oxoglutarate decarboxylase | 2-Oxoglutarate + H+ → CO2 + Succinic semialdehyde | cytosol | 4.1.1.71 | WP_084145446.1 | -
Citrate lyase | Citrate → Acetate + Oxaloacetate | cytosol | 4.1.3.6 | WP_084145556.1 | -
Succinate dehydrogenase | FADH2 + Fumarate → FAD + Succinate | cytosol | 1.3.5.1 | WP_033295651.1 or (WP_033293397.1 and WP_033295173.1 and WP_033295174.1 and WP_084145598.1) or (WP_033293398.1 and WP_033295173.1 and WP_033295174.1 and WP_084145598.1) or (WP_033295173.1 and WP_033295174.1 and WP_033295175.1 and WP_084145598.1) | -